# Carbohydrate metabolism > gluconeogenesis

Organism: Magnolia biondii
Source: MapMan bin assignment (PLAZA 5.0)

Carbohydrate metabolism > gluconeogenesis > phosphoenolpyruvate carboxykinase (3):
- MBI16_g20889_MAGBIO
- MBI16_g20890_MAGBIO
- MBI16_g26723_MAGBIO

Carbohydrate metabolism > gluconeogenesis > pyruvate orthophosphate dikinase activity (1):
- MBI02_g10099_MAGBIO

Identifier: 3.10
Parent bin: Carbohydrate metabolism
Child terms with annotated genes: Carbohydrate metabolism > gluconeogenesis > phosphoenolpyruvate carboxykinase (3); Carbohydrate metabolism > gluconeogenesis > pyruvate orthophosphate dikinase activity (1)
